DTMP biosynthesis via salvage pathway in Suttonella indologenes

Class: Pyrimidine metabolism. Proteins placed by automatic annotation (unreviewed entries).

Sub-pathway: dTMP from thymine
Step 1 of 2: thymidine phosphorylase (EC 2.4.2.4); pyrimidine-nucleoside phosphorylase (EC 2.4.2.2). Genes: deoA (NCTC10717_00285, A0A380MMD3)
  thymidine + phosphate = 2-deoxy-alpha-D-ribose 1-phosphate + thymine [RHEA:16037]
